KBase model GCF_000015225.1: Glycerophospholipid metabolism
Organism: Thermofilum pendens Hrk 5
62 reactions and 6 genes.
The model file names no subsystems; reactions are grouped by the subsystem or pathway that their identifiers have in BiGG, VMH, KEGG or MetaCyc, so a group may be only a fragment of its pathway.

1. Lysophospholipase L1 (2-acylglycerophosphoethanolamine, n-C16:1) (periplasm), EC 3.1.1.5
   H2O + 1-Acyl-sn-glycero-3-phosphoethanolamine hexadec-9-enoyl <-> H+ + Glycerophosphoethanolamine + hexadecenoate  (cytosol)
   Genes: TPEN_RS07105

2. Lysophospholipase L2 (2-acylglycerophosphoethanolamine, n-C12:0), EC 3.1.1.5
   H2O + 2-Acyl-sn-glycero-3-phosphoethanolamine dodecanoyl <-> H+ + Glycerophosphoethanolamine + ddca  (cytosol)
   Genes: TPEN_RS07105

3. Lysophospholipase L1 (2-acylglycerophosphoethanolamine, n-C18:1) (periplasm), EC 3.1.1.5
   H2O + L-2-Lysophosphatidylethanolamine <-> H+ + Glycerophosphoethanolamine + octadecenoate  (cytosol)
   Genes: TPEN_RS07105

4. Lysophospholipase L2 (2-acylglycerophosphoethanolamine, n-C16:0), EC 3.1.1.5
   H2O + 2-Acyl-sn-glycero-3-phosphoethanolamine (n-C16:0) <-> H+ + Palmitate + Glycerophosphoethanolamine  (cytosol)
   Genes: TPEN_RS07105

5. Lysophospholipase L1 (2-acylglycerophosphotidate, n-C16:0) (periplasm), EC 3.1.1.5
   H2O + 1-hexadecanoyl-sn-glycerol 3-phosphate <-> 2 H+ + Glycerol-3-phosphate + Palmitate  (cytosol)
   Genes: TPEN_RS07105

6. Lysophospholipase L2 (2-acylglycerophosphotidate, n-C12:0), EC 3.1.1.5
   H2O + 2-dodecanoyl-sn-glycerol 3-phosphate <-> 2 H+ + Glycerol-3-phosphate + ddca  (cytosol)
   Genes: TPEN_RS07105

7. Lysophospholipase L1 (2-acylglycerophosphotidate, n-C12:0) (periplasm), EC 3.1.1.5
   H2O + 1-dodecanoyl-sn-glycerol 3-phosphate <-> H+ + Glycerol-3-phosphate + ddca  (cytosol)
   Genes: TPEN_RS07105

8. Lysophospholipase L2 (2-acylglycerophosphotidate, n-C18:1), EC 3.1.1.5
   H2O + 2-octadec-11-enoyl-sn-glycerol 3-phosphate <-> 2 H+ + Glycerol-3-phosphate + octadecenoate  (cytosol)
   Genes: TPEN_RS07105

9. Glycerophosphodiester phosphodiesterase (Glycerophosphoglycerol), EC 3.1.4.46
   H2O + Glycerophosphoglycerol <-> H+ + Glycerol-3-phosphate + Glycerol  (cytosol)
   Genes: TPEN_RS08080 and TPEN_RS09105 and TPEN_RS06000

10. Lysophospholipase L1 (2-acylglycerophosphotidate, n-C18:1) (periplasm), EC 3.1.1.5
   H2O + 1-octadec-11-enoyl-sn-glycerol 3-phosphate <-> 2 H+ + Glycerol-3-phosphate + octadecenoate  (cytosol)
   Genes: TPEN_RS07105

11. Phosphatidylglycerol synthase (n-C16:0), EC 2.7.8.5
   Glycerol-3-phosphate + CDP-1,2-dihexadecanoylglycerol <-> CMP + Phosphatidylglycerophosphate dihexadecanoyl  (cytosol)
   Genes: TPEN_RS01085

12. Phosphatidylglycerol synthase (n-C18:1), EC 2.7.8.5
   Glycerol-3-phosphate + CDP-1,2-dioctadec-11-enoylglycerol <-> CMP + Phosphatidylglycerophosphate dioctadec-11-enoyl  (cytosol)
   Genes: TPEN_RS01085

13. Lysophospholipase L2 (2-acylglycerophosphotidate, n-C18:0), EC 3.1.1.5
   H2O + 2-octadecanoyl-sn-glycerol 3-phosphate <-> 2 H+ + Glycerol-3-phosphate + ocdca  (cytosol)
   Genes: TPEN_RS07105

14. Lysophospholipase L1 (2-acylglycerophosphotidate, n-C18:0) (periplasm), EC 3.1.1.5
   H2O + 1-octadecanoyl-sn-glycerol 3-phosphate <-> H+ + Glycerol-3-phosphate + ocdca  (cytosol)
   Genes: TPEN_RS07105

15. Lysophospholipase L2 (2-acylglycerophosphotidate, n-C16:1), EC 3.1.1.5
   H2O + 2-hexadec-9-enoyl-sn-glycerol 3-phosphate <-> 2 H+ + Glycerol-3-phosphate + hexadecenoate  (cytosol)
   Genes: TPEN_RS07105

16. Phosphatidylglycerol synthase (n-C18:0), EC 2.7.8.5
   Glycerol-3-phosphate + CDP-1,2-dioctadecanoylglycerol <-> CMP + Phosphatidylglycerophosphate dioctadecanoyl  (cytosol)
   Genes: TPEN_RS01085

17. Lysophospholipase L2 (2-acylglycerophosphotidate, n-C16:0), EC 3.1.1.5
   H2O + 2-hexadecanoyl-sn-glycerol 3-phosphate <-> 2 H+ + Glycerol-3-phosphate + Palmitate  (cytosol)
   Genes: TPEN_RS07105

18. Phosphatidylglycerol synthase (n-C14:1), EC 2.7.8.5
   Glycerol-3-phosphate + CDP-1,2-ditetradec-7-enoylglycerol <-> CMP + Phosphatidylglycerophosphate ditetradec-7-enoyl  (cytosol)
   Genes: TPEN_RS01085

19. sn-Glycero-3-phosphoethanolamine glycerophosphohydrolase, EC 3.1.4.2, 3.1.4.46
   H2O + Glycerophosphoethanolamine <-> H+ + Glycerol-3-phosphate + Aminoethanol  (cytosol)
   Genes: TPEN_RS08080 and TPEN_RS09105 and TPEN_RS06000

20. Lysophospholipase L2 (2-acylglycerophosphotidate, n-C14:0), EC 3.1.1.5
   H2O + 2-tetradecanoyl-sn-glycerol 3-phosphate <-> 2 H+ + Glycerol-3-phosphate + Myristic acid  (cytosol)
   Genes: TPEN_RS07105

21. Phosphatidylglycerol synthase (n-C14:0), EC 2.7.8.5
   Glycerol-3-phosphate + CDP-1,2-ditetradecanoylglycerol <-> CMP + Phosphatidylglycerophosphate ditetradecanoyl  (cytosol)
   Genes: TPEN_RS01085

22. Lysophospholipase L1 (2-acylglycerophosphotidate, n-C16:1) (periplasm), EC 3.1.1.5
   H2O + 1-hexadec-9-enoyl-sn-glycerol 3-phosphate <-> 2 H+ + Glycerol-3-phosphate + hexadecenoate  (cytosol)
   Genes: TPEN_RS07105

23. Lysophospholipase L1 (2-acylglycerophosphotidate, n-C14:0) (periplasm), EC 3.1.1.5
   H2O + 1-tetradecanoyl-sn-glycerol 3-phosphate <-> H+ + Glycerol-3-phosphate + Myristic acid  (cytosol)
   Genes: TPEN_RS07105

24. Phosphatidylglycerol synthase (n-C12:0), EC 2.7.8.5
   Glycerol-3-phosphate + CDP-1,2-didodecanoylglycerol <-> CMP + Phosphatidylglycerophosphate didodecanoyl  (cytosol)
   Genes: TPEN_RS01085

25. Phosphatidylglycerol synthase (n-C16:1), EC 2.7.8.5
   Glycerol-3-phosphate + CDP-1,2-dihexadec-9-enoylglycerol <-> CMP + Phosphatidylglycerophosphate dihexadec-9-enoyl  (cytosol)
   Genes: TPEN_RS01085

26. Lysophospholipase L2 (2-acylglycerophosphoethanolamine, n-C14:0), EC 3.1.1.5
   H2O + 2-Acyl-sn-glycero-3-phosphoethanolamine tetradecanoyl <-> H+ + Glycerophosphoethanolamine + Myristic acid  (cytosol)
   Genes: TPEN_RS07105

27. Lysophospholipase L2 (2-acylglycerophosphoethanolamine, n-C18:1), EC 3.1.1.5
   H2O + 2-Acyl-sn-glycero-3-phosphoethanolamine octadec-11-enoyl <-> H+ + Glycerophosphoethanolamine + octadecenoate  (cytosol)
   Genes: TPEN_RS07105

28. Lysophospholipase L2 (2-acylglycerophosphoethanolamine, n-C18:0), EC 3.1.1.5
   H2O + 2-Acyl-sn-glycero-3-phosphoethanolamine (n-C18:0) <-> H+ + Glycerophosphoethanolamine + ocdca  (cytosol)
   Genes: TPEN_RS07105

29. Lysophospholipase L1 (2-acylglycerophosphoethanolamine, n-C14:0) (periplasm), EC 3.1.1.5
   H2O + 1-Acyl-sn-glycero-3-phosphoethanolamine tetradecanoyl <-> H+ + Glycerophosphoethanolamine + Myristic acid  (cytosol)
   Genes: TPEN_RS07105

30. Lysophospholipase L1 (2-acylglycerophosphoethanolamine, n-C12:0) (periplasm), EC 3.1.1.5
   H2O + 1-Acyl-sn-glycero-3-phosphoethanolamine dodecanoyl <-> H+ + Glycerophosphoethanolamine + ddca  (cytosol)
   Genes: TPEN_RS07105

31. Lysophospholipase L1 (2-acylglycerophosphoethanolamine, n-C16:0) (periplasm), EC 3.1.1.5
   H2O + 1-Acyl-sn-glycero-3-phosphoethanolamine hexadecanoyl <-> H+ + Palmitate + Glycerophosphoethanolamine  (cytosol)
   Genes: TPEN_RS07105

32. Lysophospholipase L1 (2-acylglycerophosphoglycerol, n-C16:0) (periplasm), EC 3.1.1.5
   H2O + 1-Acyl-sn-glycero-3-phosphoglycerol hexadecanoyl <-> H+ + Palmitate + Glycerophosphoglycerol  (cytosol)
   Genes: TPEN_RS07105

33. Lysophospholipase L2 (2-acylglycerophosphoglycerol, n-C16:0), EC 3.1.1.5
   H2O + 2-Acyl-sn-glycero-3-phosphoglycerol hexadecanoyl <-> H+ + Palmitate + Glycerophosphoglycerol  (cytosol)
   Genes: TPEN_RS07105

34. Lysophospholipase L1 (2-acylglycerophosphoglycerol, n-C16:1) (periplasm), EC 3.1.1.5
   H2O + 1-Acyl-sn-glycero-3-phosphoglycerol hexadec-9-enoyl <-> H+ + Glycerophosphoglycerol + hexadecenoate  (cytosol)
   Genes: TPEN_RS07105

35. Lysophospholipase L2 (2-acylglycerophosphoglycerol, n-C12:0), EC 3.1.1.5
   H2O + 2-Acyl-sn-glycero-3-phosphoglycerol dodecanoyl <-> H+ + ddca + Glycerophosphoglycerol  (cytosol)
   Genes: TPEN_RS07105

36. Lysophospholipase L1 (2-acylglycerophosphoglycerol, n-C12:0) (periplasm), EC 3.1.1.5
   H2O + 1-Acyl-sn-glycero-3-phosphoglycerol dodecanoyl <-> H+ + ddca + Glycerophosphoglycerol  (cytosol)
   Genes: TPEN_RS07105

37. Lysophospholipase L1 (2-acylglycerophosphoglycerol, n-C18:0) (periplasm), EC 3.1.1.5
   H2O + 1-Acyl-sn-glycero-3-phosphoglycerol octadecanoyl <-> H+ + ocdca + Glycerophosphoglycerol  (cytosol)
   Genes: TPEN_RS07105

38. Lysophospholipase L2 (2-acylglycerophosphoglycerol, n-C18:0), EC 3.1.1.5
   H2O + 2-Acyl-sn-glycero-3-phosphoglycerol octadecanoyl <-> H+ + ocdca + Glycerophosphoglycerol  (cytosol)
   Genes: TPEN_RS07105

39. Phospholipase A2 (phosphatidylethanolamine, n-C18:0) (periplasm), EC 3.1.1.4
   3 H+ + ocdca + L-2-Lysophosphatidylethanolamine -> H2O + phosphatidylethanolamine dioctadecanoyl  (cytosol)

40. Phospholipase A2 (phosphatidylglycerol, n-C18:0) (periplasm), EC 3.1.1.4
   H+ + ocdca + 1-Acyl-sn-glycero-3-phosphoglycerol octadecanoyl -> H2O + Phosphatidylglycerol dioctadecanoyl  (cytosol)

41. Lysophospholipase L1 (2-acylglycerophosphoglycerol, n-C14:1) (periplasm), EC 3.1.1.5
   H2O + 1-Acyl-sn-glycero-3-phosphoglycerol tetradec-7-enoyl <-> H+ + Glycerophosphoglycerol + tetradecenoate  (cytosol)
   Genes: TPEN_RS07105

42. Lysophospholipase L2 (2-acylglycerophosphoglycerol, n-C14:0), EC 3.1.1.5
   H2O + 2-Acyl-sn-glycero-3-phosphoglycerol tetradecanoyl <-> H+ + Glycerophosphoglycerol + Myristic acid  (cytosol)
   Genes: TPEN_RS07105

43. Lysophospholipase L2 (2-acylglycerophosphoglycerol, n-C18:1), EC 3.1.1.5
   H2O + 2-Acyl-sn-glycero-3-phosphoglycerol octadec-11-enoyl <-> H+ + Glycerophosphoglycerol + octadecenoate  (cytosol)
   Genes: TPEN_RS07105

44. Lysophospholipase L1 (2-acylglycerophosphoglycerol, n-C14:0) (periplasm), EC 3.1.1.5
   H2O + 1-Acyl-sn-glycero-3-phosphoglycerol tetradecanoyl <-> H+ + Glycerophosphoglycerol + Myristic acid  (cytosol)
   Genes: TPEN_RS07105

45. Lysophospholipase L1 (2-acylglycerophosphoglycerol, n-C18:1) (periplasm), EC 3.1.1.5
   H2O + 1-Acyl-sn-glycero-3-phosphoglycerol octadec-11-enoyl <-> H+ + Glycerophosphoglycerol + octadecenoate  (cytosol)
   Genes: TPEN_RS07105

46. Lysophospholipase L2 (2-acylglycerophosphoglycerol, n-C16:1), EC 3.1.1.5
   H2O + 2-Acyl-sn-glycero-3-phosphoglycerol hexadec-9-enoyl <-> H+ + Glycerophosphoglycerol + hexadecenoate  (cytosol)
   Genes: TPEN_RS07105

47. Lysophospholipase L2 (2-acylglycerophosphoethanolamine, n-C16:1), EC 3.1.1.5
   H2O + 2-Acyl-sn-glycero-3-phosphoethanolamine hexadec-9-enoyl <-> H+ + Glycerophosphoethanolamine + hexadecenoate  (cytosol)
   Genes: TPEN_RS07105

48. Lysophospholipase L1 (2-acylglycerophosphoethanolamine, n-C14:1) (periplasm), EC 3.1.1.5
   H2O + 1-Acyl-sn-glycero-3-phosphoethanolamine tetradec-7-enoyl <-> H+ + Glycerophosphoethanolamine + tetradecenoate  (cytosol)
   Genes: TPEN_RS07105

49. CDP-diacylglycerol synthetase (n-C14:1), EC 2.7.7.41
   CTP + 1,2-ditetradec-7-enoyl-sn-glycerol 3-phosphate <-> PPi + H+ + CDP-1,2-ditetradec-7-enoylglycerol  (cytosol)
   Genes: TPEN_RS02225

50. sn-Glycero-3-phosphocholine glycerophosphohydrolase, EC 3.1.4.2, 3.1.4.46
   H2O + Glycerophosphocholine -> H+ + Glycerol-3-phosphate + Choline  (cytosol)
   Genes: TPEN_RS08080 and TPEN_RS09105 and TPEN_RS06000

51. CDP-diacylglycerol synthetase (n-C18:0), EC 2.7.7.41
   CTP + 1,2-dioctadecanoyl-sn-glycerol 3-phosphate <-> PPi + H+ + CDP-1,2-dioctadecanoylglycerol  (cytosol)
   Genes: TPEN_RS02225

52. Lysophospholipase L1 (2-acylglycerophosphotidate, n-C14:1) (periplasm), EC 3.1.1.5
   H2O + 1-tetradec-7-enoyl-sn-glycerol 3-phosphate -> 2 H+ + Glycerol-3-phosphate + tetradecenoate  (cytosol)
   Genes: TPEN_RS07105

53. CDP-diacylglycerol synthetase (n-C12:0), EC 2.7.7.41
   CTP + 1,2-didodecanoyl-sn-glycerol 3-phosphate <-> PPi + H+ + CDP-1,2-didodecanoylglycerol  (cytosol)
   Genes: TPEN_RS02225

54. CDP-diacylglycerol synthetase (n-C16:1), EC 2.7.7.41
   CTP + 1,2-dihexadec-9-enoyl-sn-glycerol 3-phosphate <-> PPi + H+ + CDP-1,2-dihexadec-9-enoylglycerol  (cytosol)
   Genes: TPEN_RS02225

55. Lysophospholipase L2 (2-acylglycerophosphoglycerol, n-C14:1), EC 3.1.1.5
   H2O + 2-Acyl-sn-glycero-3-phosphoglycerol tetradec-7-enoyl -> H+ + Glycerophosphoglycerol + tetradecenoate  (cytosol)
   Genes: TPEN_RS07105

56. Lysophospholipase L2 (2-acylglycerophosphoethanolamine, n-C14:1), EC 3.1.1.5
   H2O + 2-Acyl-sn-glycero-3-phosphoethanolamine tetradec-7-enoyl -> H+ + Glycerophosphoethanolamine + tetradecenoate  (cytosol)
   Genes: TPEN_RS07105

57. CDP-diacylglycerol synthetase (n-C18:1), EC 2.7.7.41
   CTP + 1,2-dioctadec-11-enoyl-sn-glycerol 3-phosphate <-> PPi + H+ + CDP-1,2-dioctadec-11-enoylglycerol  (cytosol)
   Genes: TPEN_RS02225

58. CDP-diacylglycerol synthetase (n-C16:0), EC 2.7.7.41
   CTP + 1,2-dihexadecanoyl-sn-glycerol 3-phosphate <-> PPi + H+ + CDP-1,2-dihexadecanoylglycerol  (cytosol)
   Genes: TPEN_RS02225

59. Lysophospholipase L1 (2-acylglycerophosphoethanolamine, n-C18:0) (periplasm), EC 3.1.1.5
   H2O + H+ + L-2-Lysophosphatidylethanolamine -> Glycerophosphoethanolamine + ocdca  (cytosol)
   Genes: TPEN_RS07105

60. Lysophospholipase L2 (2-acylglycerophosphotidate, n-C14:1), EC 3.1.1.5
   H2O + 2-tetradec-7-enoyl-sn-glycerol 3-phosphate -> 2 H+ + Glycerol-3-phosphate + tetradecenoate  (cytosol)
   Genes: TPEN_RS07105

61. CDP-diacylglycerol synthetase (n-C14:0), EC 2.7.7.41
   CTP + 1,2-ditetradecanoyl-sn-glycerol 3-phosphate <-> PPi + H+ + CDP-1,2-ditetradecanoylglycerol  (cytosol)
   Genes: TPEN_RS02225

62. sn-Glycerol-3-phosphate:NAD+ 2-oxidoreductase, EC 1.1.1.8, 1.1.1.94
   NADH + H+ + Glycerone-phosphate -> NAD + Glycerol-3-phosphate  (cytosol)